Glycine, serine, alanine, and threonine metabolism in Mobilibacterium timonense Marseille P3194
Subsystem of EMBL GEMs Mobilibacterium timonense Marseille P3194, a genome-scale metabolic model of Mobilibacterium timonense Marseille P3194. It holds 3 reactions and 3 genes.
The model file names no subsystems; reactions are grouped by the subsystem or pathway that their identifiers have in BiGG, VMH, KEGG or MetaCyc, so a group may be only a fragment of its pathway.

1. HSDx, EC 1.1.1.3
   L-Homoserine + NAD+ ⇌ L-Aspartate 4-semialdehyde + H+ + NADH  (cytosol)
   Genes: WP_077391201.1

2. L-allo-Threonine Aldolase, EC 4.1.2.5
   L-Allo-threonine → Acetaldehyde + Glycine  (cytosol)
   Genes: WP_077389592.1

3. Threonine aldolase, EC 4.1.2.5
   L-Threonine → Acetaldehyde + Glycine  (cytosol)
   Genes: WP_077389592.1 or WP_077390619.1